MapMan bin: Redox homeostasis > enzymatic reactive oxygen species scavengers > superoxide dismutase activities > copper/zinc superoxide dismutase
Species: Ostreococcus lucimarinus
Database: MapMan bin assignment (Mercator4 X4, Ensembl Plants 39)
Identifier: 10.2.2.3
Parent bin: Redox homeostasis > enzymatic reactive oxygen species scavengers > superoxide dismutase activities

Genes assigned to this bin (1):
- CSD1 (hypothetical protein)
